KBase model GCF_000144915.1: Oxidative Phosphorylation
Organism: Acidilobus saccharovorans 345-15
3 reactions and 3 genes.
The model file names no subsystems; reactions are grouped by the subsystem or pathway that their identifiers have in BiGG, VMH, KEGG or MetaCyc, so a group may be only a fragment of its pathway.

1. succinate dehyrdogenase (rxn10126_c0)
   FADH2 + Ubiquinone-8 → FAD + H+ + Ubiquinol-8  (cytosol)
   Genes: ASAC_RS07295 and ASAC_RS07310

2. NADH dehydrogenase (menaquinone-8 & 0 protons) (rxn08971_c0), EC 1.6.5.3
   NADH + H+ + Menaquinone 8 → NAD + Menaquinol 8  (cytosol)
   Genes: ASAC_RS05935

3. quinone reductase (rxn08976_c0), EC 1.6.5.2, 1.6.5.3
   NADH + H+ + 2-Demethylmenaquinone 8 → NAD + 2-Demethylmenaquinol 8  (cytosol)
   Genes: ASAC_RS05935

Genes: ASAC_RS07295, ASAC_RS07310, ASAC_RS05935